C5-Branched dibasic acid metabolism - Peptostreptococcaceae bacterium oral taxon 929
KEGG pathway pbq00660
Organism: Peptostreptococcaceae bacterium oral taxon 929 (Prokaryotes > Bacteria > Clostridia > unclassified Peptostreptococcaceae)
Derived from the reference map by orthology, which does not show that the pathway is active here.
Only part of this genome's gene assignments is listed here.
Class: Metabolism > Carbohydrate metabolism

[Reactions]
  L-threo-3-Methylaspartate <=> L-Glutamate (R00262, EC 5.4.99.1). Catalysed by methylaspartate mutase sigma subunit: C3V37_01040; methylaspartate mutase epsilon subunit: C3V37_01030.
  L-threo-3-Methylaspartate => Mesaconate. L-threo-3-Methylaspartate <=> Mesaconate + Ammonia (R03696, EC 4.3.1.2). Catalysed by methylaspartate ammonia-lyase: C3V37_01025.
